Pathway: Inositol phosphate metabolism - Cystobacter fuscus
KEGG pathway cfus00562
Organism: Cystobacter fuscus (Prokaryotes > Bacteria > Myxococcota > Cystobacter)
Genes are placed on KEGG's reference pathway by orthology. The organism may not use every step.
Class: Metabolism > Carbohydrate metabolism

[Reactions]
* 1D-myo-Inositol 3-phosphate => myo-Inositol. 1D-myo-Inositol 3-phosphate + H2O <=> myo-Inositol + Orthophosphate (R01187, EC 3.1.3.25). Catalysed by myo-inositol-1(or 4)-monophosphatase: CYFUS_002426, CYFUS_002581.
* 1-Phosphatidyl-D-myo-inositol => Inositol 1-phosphate. 1-Phosphatidyl-D-myo-inositol + H2O <=> Inositol 1-phosphate + 1,2-Diacyl-sn-glycerol (R03332, EC 3.1.4.3, 4.6.1.13). Catalysed by phospholipase C: CYFUS_002351; 1-phosphatidylinositol phosphodiesterase: CYFUS_003102.
* Inositol 1-phosphate => myo-Inositol. Inositol 1-phosphate + H2O <=> myo-Inositol + Orthophosphate (R01185, EC 3.1.3.25). Catalysed by myo-inositol-1(or 4)-monophosphatase: CYFUS_002426, CYFUS_002581.
* 3-Oxopropanoate => Acetyl-CoA. 3-Oxopropanoate + CoA + NAD+ <=> Acetyl-CoA + CO2 + NADH + H+ (R00705, EC 1.2.1.18, 1.2.1.27). Catalysed by malonate-semialdehyde dehydrogenase (acetylating) / methylmalonate-semialdehyde dehydrogenase: CYFUS_000742.
* 3-Oxopropanoate => Acetyl-CoA. 3-Oxopropanoate + CoA + NADP+ <=> Acetyl-CoA + CO2 + NADPH + H+ (R00706, EC 1.2.1.18). Catalysed by malonate-semialdehyde dehydrogenase (acetylating) / methylmalonate-semialdehyde dehydrogenase: CYFUS_000742.
* Glycerone phosphate => D-Glyceraldehyde 3-phosphate. D-Glyceraldehyde 3-phosphate <=> Glycerone phosphate (R01015, EC 5.3.1.1). Catalysed by triosephosphate isomerase (TIM): CYFUS_003366.
* myo-Inositol 4-phosphate => myo-Inositol. myo-Inositol 4-phosphate + H2O <=> myo-Inositol + Orthophosphate (R01186, EC 3.1.3.25). Catalysed by myo-inositol-1(or 4)-monophosphatase: CYFUS_002426, CYFUS_002581.
